EMBL GEMs Lentzea albida DSM 44437: Tyrosine metabolism
Organism: Lentzea albida DSM 44437
3 reactions and 4 genes.
The model file names no subsystems; reactions are grouped by the subsystem or pathway that their identifiers have in BiGG, VMH, KEGG or MetaCyc, so a group may be only a fragment of its pathway.

- 5-Carboxymethyl-2-hydroxymuconate → 5-Carboxy-2-oxohept-3-enedioate in the cytosol. 5 carboxymethyl 2 hydroxymuconate delta isomerase (EC 5.3.3.10), no gene assigned.
- 2-Hydroxyhepta-2-4-dienedioate ⇌ 2-Oxohept-3-ene-1,7-dioate in the cytosol. 2-hydroxyhepta-2,4-diene-1,7-dioate isomerase, encoded by WP_089908524.1 or WP_089925625.1.
- H2O + 2-Oxohept-3-ene-1,7-dioate → 2,4-Dihydroxyhept-2-enedioate in the cytosol. 2-oxo-hept-3-ene-1,7-dioate hydratase (EC 4.2.1.-), encoded by WP_089911762.1 or WP_089921233.1.

Genes: WP_089908524.1, WP_089925625.1, WP_089911762.1, WP_089921233.1